Pathway: Methane metabolism - Bacteroides sp. CACC 737
KEGG pathway bace00680
Organism: Bacteroides sp. CACC 737 (Prokaryotes > Bacteria > Bacteroidota > Bacteroides)
Derived from the reference map by orthology, which does not show that the pathway is active here.
Only part of this genome's gene assignments is listed here.
Class: Metabolism > Energy metabolism

Serine biosynthesis, glycerate-3P => serine (module M00020, partly present)
Step 1: 3-Phospho-D-glycerate => 3-Phosphonooxypyruvate. Reaction R01513.
Step 2: 3-Phosphonooxypyruvate => O-Phospho-L-serine. O-Phospho-L-serine + 2-Oxoglutarate <=> 3-Phosphonooxypyruvate + L-Glutamate (R04173, EC 2.6.1.52). Catalysed by phosphoserine aminotransferase: serC (H1A11_04420).
Step 3: O-Phospho-L-serine => L-Serine. O-Phospho-L-serine + H2O <=> L-Serine + Orthophosphate (R00582, EC 3.1.3.3). Catalysed by phosphoserine phosphatase: serB (H1A11_06990).

Formaldehyde assimilation, ribulose monophosphate pathway (module M00345, partly present)
Step 1: D-Ribulose 5-phosphate + Formaldehyde => D-arabino-Hex-3-ulose 6-phosphate. Reaction R05338.
Step 2: D-arabino-Hex-3-ulose 6-phosphate => D-Fructose 6-phosphate. Reaction R05339.
Step 3: D-Fructose 6-phosphate => D-Fructose 1,6-bisphosphate. ATP + D-Fructose 6-phosphate <=> ADP + D-Fructose 1,6-bisphosphate (R00756, EC 2.7.1.11). Catalysed by 6-phosphofructokinase 1: pfkA (H1A11_10880), pfkA (H1A11_11715).
Step 4: D-Fructose 1,6-bisphosphate <=> D-Glyceraldehyde 3-phosphate. D-Fructose 1,6-bisphosphate <=> Glycerone phosphate + D-Glyceraldehyde 3-phosphate (R01068, EC 4.1.2.13). Catalysed by fructose-bisphosphate aldolase, class II: H1A11_03205.

Further reactions
* 2-Phospho-D-glycerate <=> Phosphoenolpyruvate. 2-Phospho-D-glycerate <=> Phosphoenolpyruvate + H2O (R00658, EC 4.2.1.11). Catalysed by enolase 1/2/3: eno (H1A11_03150).
* Acetate <=> Acetyl phosphate. ATP + Acetate <=> ADP + Acetyl phosphate (R00315, EC 2.7.2.1). Catalysed by acetate kinase: H1A11_13700.
* Acetyl phosphate <=> Acetyl-CoA. Acetyl-CoA + Orthophosphate <=> CoA + Acetyl phosphate (R00230, EC 2.3.1.8). Catalysed by phosphate acetyltransferase: pta (H1A11_13705).
* Acetate <=> Acetyl-CoA. ATP + Acetate + CoA <=> AMP + Diphosphate + Acetyl-CoA (R00235, EC 6.2.1.1). Catalysed by acetyl-CoA synthetase: H1A11_13525.
* D-Fructose 1,6-bisphosphate => D-Fructose 6-phosphate. D-Fructose 1,6-bisphosphate + H2O <=> D-Fructose 6-phosphate + Orthophosphate (R00762, EC 3.1.3.11). Catalysed by fructose-1,6-bisphosphatase III: H1A11_04160.
* 2-Phospho-D-glycerate <=> 3-Phospho-D-glycerate (R01518, EC 5.4.2.11, 5.4.2.12). Catalysed by 2,3-bisphosphoglycerate-dependent phosphoglycerate mutase: gpmA (H1A11_08165), gpmA (H1A11_10895); 2,3-bisphosphoglycerate-independent phosphoglycerate mutase: H1A11_14345.
